One subsystem of EMBL GEMs Deinococcus deserti VCD115, a genome-scale metabolic model of Deinococcus deserti VCD115: 104 reactions and 16 genes.
The model file names no subsystems; reactions are grouped by the subsystem or pathway that their identifiers have in BiGG, VMH, KEGG or MetaCyc, so a group may be only a fragment of its pathway.

1. Acyl-(acyl carrier protein):phosphate acyltransferase (C12:0)
   Dodecanoyl-ACP (n-C12:0ACP) + H+ + Phosphate => Acyl carrier protein + Dodecanoly-phosphate (n-C12:0)  (cytosol)
   Genes: WP_012693967.1

2. Acylphosphatase (C12:0)
   Dodecanoly-phosphate (n-C12:0) + H2O => Dodecanoate (n-C12:0) + 2 H+ + Phosphate  (cytosol)
   Genes: WP_012693699.1

3. 2-acyl-glycerophospho-ethanolamine acyltransferase (n-C12:0)
   2-Acyl-sn-glycero-3-phosphoethanolamine (n-C12:0) + ATP + Dodecanoate (n-C12:0) => AMP + Phosphatidylethanolamine (didodecanoyl, n-C12:0) + Diphosphate  (cytosol)
   Genes: WP_012695257.1

4. 2-acyl-glycerophospho-glycerol acyltransferase (n-C12:0)
   2-Acyl-sn-glycero-3-phosphoglycerol (n-C12:0) + ATP + Dodecanoate (n-C12:0) => AMP + Phosphatidylglycerol (didodecanoyl, n-C12:0) + Diphosphate  (cytosol)
   Genes: WP_012695257.1

5. Acyl-(acyl carrier protein):phosphate acyltransferase (C14:0)
   H+ + Myristoyl-ACP (n-C14:0ACP) + Phosphate => Acyl carrier protein + Tetradecanoyl-phosphate (n-C14:0)  (cytosol)
   Genes: WP_012693967.1

6. Acyl-phosphate:glycerol-3-phosphate acyltransferase (C14:0)
   Glycerol 3-phosphate + Tetradecanoyl-phosphate (n-C14:0) => 1-tetradecanoyl-sn-glycerol 3-phosphate + H+ + Phosphate  (cytosol)
   Genes: WP_041227197.1

7. 1-tetradecanoyl-sn-glycerol 3-phosphate O-acyltransferase (n-C14:0), EC 2.3.1.51
   1-tetradecanoyl-sn-glycerol 3-phosphate + Myristoyl-ACP (n-C14:0ACP) => Acyl carrier protein + 1,2-ditetradecanoyl-sn-glycerol 3-phosphate  (cytosol)

8. CDP-diacylglycerol synthetase (n-C14:0), EC 2.7.7.41
   CTP + H+ + 1,2-ditetradecanoyl-sn-glycerol 3-phosphate => CDP-1,2-ditetradecanoylglycerol + Diphosphate  (cytosol)
   Genes: WP_012693235.1 or WP_012693382.1

9. Phosphatidylglycerol synthase (n-C14:0)
   CDP-1,2-ditetradecanoylglycerol + Glycerol 3-phosphate => CMP + H+ + Phosphatidylglycerophosphate (ditetradecanoyl, n-C14:0)  (cytosol)

10. Phosphatidylglycerol phosphate phosphatase (n-C14:0)
   H2O + Phosphatidylglycerophosphate (ditetradecanoyl, n-C14:0) => Phosphatidylglycerol (ditetradecanoyl, n-C14:0) + Phosphate  (cytosol)

11. Acylphosphatase (C14:0)
   H2O + Tetradecanoyl-phosphate (n-C14:0) => 2 H+ + Phosphate + Tetradecanoate (n-C14:0)  (cytosol)
   Genes: WP_012693699.1

12. 2-acyl-glycerophospho-ethanolamine acyltransferase (n-C14:0)
   2-Acyl-sn-glycero-3-phosphoethanolamine (n-C14:0) + ATP + Tetradecanoate (n-C14:0) => AMP + Phosphatidylethanolamine (ditetradecanoyl, n-C14:0) + Diphosphate  (cytosol)
   Genes: WP_012695257.1

13. Acyl-(acyl carrier protein):phosphate acyltransferase (C14:1)
   H+ + Phosphate + Cis-tetradec-7-enoyl-[acyl-carrier protein] (n-C14:1) => Acyl carrier protein + Tetradecanoyl-phosphate (n-C14:1)  (cytosol)
   Genes: WP_012693967.1

14. Acyl-phosphate:glycerol-3-phosphate acyltransferase (C14:1)
   Glycerol 3-phosphate + Tetradecanoyl-phosphate (n-C14:1) => 1-tetradec-7-enoyl-sn-glycerol 3-phosphate + H+ + Phosphate  (cytosol)
   Genes: WP_041227197.1

15. 1-tetradec-7-enoyl-sn-glycerol 3-phosphate O-acyltransferase (n-C14:1), EC 2.3.1.51
   1-tetradec-7-enoyl-sn-glycerol 3-phosphate + Cis-tetradec-7-enoyl-[acyl-carrier protein] (n-C14:1) => Acyl carrier protein + 1,2-ditetradec-7-enoyl-sn-glycerol 3-phosphate  (cytosol)

16. CDP-diacylglycerol synthetase (n-C14:1), EC 2.7.7.41
   CTP + H+ + 1,2-ditetradec-7-enoyl-sn-glycerol 3-phosphate => CDP-1,2-ditetradec-7-enoylglycerol + Diphosphate  (cytosol)
   Genes: WP_012693382.1

17. Phosphatidylglycerol synthase (n-C14:1)
   CDP-1,2-ditetradec-7-enoylglycerol + Glycerol 3-phosphate => CMP + H+ + Phosphatidylglycerophosphate (ditetradec-7-enoyl, n-C14:1)  (cytosol)

18. Phosphatidylglycerol phosphate phosphatase (n-C14:1)
   H2O + Phosphatidylglycerophosphate (ditetradec-7-enoyl, n-C14:1) => Phosphatidylglycerol (ditetradec-7-enoyl, n-C14:1) + Phosphate  (cytosol)

19. Acylphosphatase (C14:1)
   H2O + Tetradecanoyl-phosphate (n-C14:1) => 2 H+ + Phosphate + Tetradecenoate (n-C14:1)  (cytosol)
   Genes: WP_012693699.1

20. 2-acyl-glycerophospho-ethanolamine acyltransferase (n-C14:1)
   2-Acyl-sn-glycero-3-phosphoethanolamine (n-C14:1) + ATP + Tetradecenoate (n-C14:1) => AMP + Phosphatidylethanolamine (ditetradec-7-enoyl, n-C14:1) + Diphosphate  (cytosol)
   Genes: WP_012695257.1

21. Acyl-(acyl carrier protein):phosphate acyltransferase (C16:0)
   H+ + Palmitoyl-ACP (n-C16:0ACP) + Phosphate => Acyl carrier protein + Hexadecanoyl-phosphate (n-C16:0)  (cytosol)
   Genes: WP_012693967.1

22. Acyl-phosphate:glycerol-3-phosphate acyltransferase (C16:0)
   Glycerol 3-phosphate + Hexadecanoyl-phosphate (n-C16:0) => 1-hexadecanoyl-sn-glycerol 3-phosphate + H+ + Phosphate  (cytosol)
   Genes: WP_041227197.1

23. 1-hexadecanoyl-sn-glycerol 3-phosphate O-acyltransferase (n-C16:0), EC 2.3.1.51
   1-hexadecanoyl-sn-glycerol 3-phosphate + Palmitoyl-ACP (n-C16:0ACP) => Acyl carrier protein + 1,2-dihexadecanoyl-sn-glycerol 3-phosphate  (cytosol)
   Genes: WP_012692144.1

24. CDP-diacylglycerol synthetase (n-C16:0), EC 2.7.7.41
   CTP + H+ + 1,2-dihexadecanoyl-sn-glycerol 3-phosphate => CDP-1,2-dihexadecanoylglycerol + Diphosphate  (cytosol)
   Genes: WP_012693235.1 or WP_012693382.1

25. CDPPT160
   CDP-1,2-dihexadecanoylglycerol + Myo-Inositol => CMP + H+ + Phosphatidyl 1D myo inositol  (cytosol)

26. Phosphatidylserine syntase (n-C16:0), EC 2.7.8.8
   CDP-1,2-dihexadecanoylglycerol + L-Serine => CMP + H+ + Phosphatidylserine (dihexadecanoyl, n-C16:0)  (cytosol)

27. Phosphatidylserine decarboxylase (n-C16:0), EC 4.1.1.65
   H+ + Phosphatidylserine (dihexadecanoyl, n-C16:0) => CO2 + Phosphatidylethanolamine (dihexadecanoyl, n-C16:0)  (cytosol)

28. Acylphosphatase (C16:0)
   H2O + Hexadecanoyl-phosphate (n-C16:0) => 2 H+ + Hexadecanoate (n-C16:0) + Phosphate  (cytosol)
   Genes: WP_012693699.1

29. 2-acyl-glycerophospho-ethanolamine acyltransferase (n-C16:0), EC 2.3.1.40
   2-Acyl-sn-glycero-3-phosphoethanolamine (n-C16:0) + ATP + Hexadecanoate (n-C16:0) => AMP + Phosphatidylethanolamine (dihexadecanoyl, n-C16:0) + Diphosphate  (cytosol)
   Genes: WP_012695257.1

30. 2-acyl-glycerophospho-glycerol acyltransferase (n-C16:0)
   2-Acyl-sn-glycero-3-phosphoglycerol (n-C16:0) + ATP + Hexadecanoate (n-C16:0) => AMP + Phosphatidylglycerol (dihexadecanoyl, n-C16:0) + Diphosphate  (cytosol)
   Genes: WP_012695257.1

31. Acyl-(acyl carrier protein):phosphate acyltransferase (C16:1)
   H+ + Cis-hexadec-9-enoyl-[acyl-carrier protein] (n-C16:1) + Phosphate => Acyl carrier protein + Hexadecanoyl-phosphate (n-C16:1)  (cytosol)
   Genes: WP_012693967.1

32. Acyl-phosphate:glycerol-3-phosphate acyltransferase (C16:1)
   Glycerol 3-phosphate + Hexadecanoyl-phosphate (n-C16:1) => 1-hexadec-9-enoyl-sn-glycerol 3-phosphate + H+ + Phosphate  (cytosol)
   Genes: WP_041227197.1

33. 1-hexadec-7-enoyl-sn-glycerol 3-phosphate O-acyltransferase (n-C16:1), EC 2.3.1.51
   1-hexadec-9-enoyl-sn-glycerol 3-phosphate + Cis-hexadec-9-enoyl-[acyl-carrier protein] (n-C16:1) => Acyl carrier protein + 1,2-dihexadec-9-enoyl-sn-glycerol 3-phosphate  (cytosol)
   Genes: WP_012692144.1

34. CDP-diacylglycerol synthetase (n-C16:1), EC 2.7.7.41
   CTP + H+ + 1,2-dihexadec-9-enoyl-sn-glycerol 3-phosphate => CDP-1,2-dihexadec-9-enoylglycerol + Diphosphate  (cytosol)
   Genes: WP_012693235.1 or WP_012693382.1

35. Phosphatidylglycerol synthase (n-C16:1), EC 2.7.8.5
   CDP-1,2-dihexadec-9-enoylglycerol + Glycerol 3-phosphate => CMP + H+ + Phosphatidylglycerophosphate (dihexadec-9-enoyl, n-C16:1)  (cytosol)

36. Phosphatidylglycerol phosphate phosphatase (n-C16:1), EC 3.1.3.27
   H2O + Phosphatidylglycerophosphate (dihexadec-9-enoyl, n-C16:1) => Phosphatidylglycerol (dihexadec-9-enoyl, n-C16:1) + Phosphate  (cytosol)

37. Phosphatidate phosphatase (n-C16:1)
   H2O + 1,2-dihexadec-9-enoyl-sn-glycerol 3-phosphate => 1,2-Diacyl-sn-glycerol (dihexadec-9-enoyl, n-C16:1) + Phosphate  (cytosol)

38. Diacylglycerol kinase (n-C16:1)
   1,2-Diacyl-sn-glycerol (dihexadec-9-enoyl, n-C16:1) + ATP => ADP + H+ + 1,2-dihexadec-9-enoyl-sn-glycerol 3-phosphate  (cytosol)
   Genes: WP_012693090.1 or WP_012693217.1

39. Acylphosphatase (C16:1)
   H2O + Hexadecanoyl-phosphate (n-C16:1) => 2 H+ + Hexadecenoate (n-C16:1) + Phosphate  (cytosol)
   Genes: WP_012693699.1

40. 2-acyl-glycerophospho-ethanolamine acyltransferase (n-C16:1)
   2-Acyl-sn-glycero-3-phosphoethanolamine (n-C16:1) + ATP + Hexadecenoate (n-C16:1) => AMP + Phosphatidylethanolamine (dihexadec-9enoyl, n-C16:1) + Diphosphate  (cytosol)
   Genes: WP_012695257.1

41. Acyl-(acyl carrier protein):phosphate acyltransferase (C18:0)
   H+ + Octadecanoyl-ACP (n-C18:0ACP) + Phosphate => Acyl carrier protein + Octadecanoyl-phosphate (n-C18:0)  (cytosol)
   Genes: WP_012693967.1

42. Acyl-phosphate:glycerol-3-phosphate acyltransferase (C18:0)
   Glycerol 3-phosphate + Octadecanoyl-phosphate (n-C18:0) => 1-octadecanoyl-sn-glycerol 3-phosphate + H+ + Phosphate  (cytosol)
   Genes: WP_041227197.1

43. 1-octadecanoyl-sn-glycerol 3-phosphate O-acyltransferase (n-C18:0), EC 2.3.1.51
   1-octadecanoyl-sn-glycerol 3-phosphate + Octadecanoyl-ACP (n-C18:0ACP) => Acyl carrier protein + 1,2-dioctadecanoyl-sn-glycerol 3-phosphate  (cytosol)
   Genes: WP_012692144.1

44. CDP-diacylglycerol synthetase (n-C18:0), EC 2.7.7.41
   CTP + H+ + 1,2-dioctadecanoyl-sn-glycerol 3-phosphate => CDP-1,2-dioctadecanoylglycerol + Diphosphate  (cytosol)
   Genes: WP_012693235.1 or WP_012693382.1

45. Phosphatidylglycerol synthase (n-C18:0), EC 2.7.8.5
   CDP-1,2-dioctadecanoylglycerol + Glycerol 3-phosphate => CMP + H+ + Phosphatidylglycerophosphate (dioctadecanoyl, n-C18:0)  (cytosol)

46. Phosphatidylglycerol phosphate phosphatase (n-C18:0), EC 3.1.3.27
   H2O + Phosphatidylglycerophosphate (dioctadecanoyl, n-C18:0) => Phosphatidylglycerol (dioctadecanoyl, n-C18:0) + Phosphate  (cytosol)

47. Acylphosphatase (C18:0)
   H2O + Octadecanoyl-phosphate (n-C18:0) => 2 H+ + Octadecanoate (n-C18:0) + Phosphate  (cytosol)
   Genes: WP_012693699.1

48. 2-acyl-glycerophospho-ethanolamine acyltransferase (n-C18:0), EC 2.3.1.40
   2-Acyl-sn-glycero-3-phosphoethanolamine (n-C18:0) + ATP + Octadecanoate (n-C18:0) => AMP + Phosphatidylethanolamine (dioctadecanoyl, n-C18:0) + Diphosphate  (cytosol)
   Genes: WP_012695257.1

49. Acyl-(acyl carrier protein):phosphate acyltransferase (C18:1)
   H+ + Cis-octadec-11-enoyl-[acyl-carrier protein] (n-C18:1) + Phosphate => Acyl carrier protein + Octadecanoyl-phosphate (n-C18:1)  (cytosol)
   Genes: WP_012693967.1

50. Acyl-phosphate:glycerol-3-phosphate acyltransferase (C18:1)
   Glycerol 3-phosphate + Octadecanoyl-phosphate (n-C18:1) => 1-octadec-11-enoyl-sn-glycerol 3-phosphate + H+ + Phosphate  (cytosol)
   Genes: WP_041227197.1

51. 1-octadec-7-enoyl-sn-glycerol 3-phosphate O-acyltransferase (n-C18:1), EC 2.3.1.51
   1-octadec-11-enoyl-sn-glycerol 3-phosphate + Cis-octadec-11-enoyl-[acyl-carrier protein] (n-C18:1) => Acyl carrier protein + 1,2-dioctadec-11-enoyl-sn-glycerol 3-phosphate  (cytosol)
   Genes: WP_012692144.1

52. CDP-diacylglycerol synthetase (n-C18:1), EC 2.7.7.41
   CTP + H+ + 1,2-dioctadec-11-enoyl-sn-glycerol 3-phosphate => CDP-1,2-dioctadec-11-enoylglycerol + Diphosphate  (cytosol)
   Genes: WP_012693235.1 or WP_012693382.1

53. Phosphatidylglycerol synthase (n-C18:1), EC 2.7.8.5
   CDP-1,2-dioctadec-11-enoylglycerol + Glycerol 3-phosphate => CMP + H+ + Phosphatidylglycerophosphate (dioctadec-11-enoyl, n-C18:1)  (cytosol)

54. Phosphatidylglycerol phosphate phosphatase (n-C18:1), EC 3.1.3.27
   H2O + Phosphatidylglycerophosphate (dioctadec-11-enoyl, n-C18:1) => Phosphatidylglycerol (dioctadec-11-enoyl, n-C18:1) + Phosphate  (cytosol)

55. Acylphosphatase (C18:1)
   H2O + Octadecanoyl-phosphate (n-C18:1) => 2 H+ + Octadecenoate (n-C18:1) + Phosphate  (cytosol)
   Genes: WP_012693699.1

56. 2-acyl-glycerophospho-ethanolamine acyltransferase (n-C18:1)
   2-Acyl-sn-glycero-3-phosphoethanolamine (n-C18:1) + ATP + Octadecenoate (n-C18:1) => AMP + Phosphatidylethanolamine (dioctadec-11-enoyl, n-C18:1) + Diphosphate  (cytosol)
   Genes: WP_012695257.1

57. Aldose reductase (acetol)
   Acetol + H+ + NADH => (R)-Propane-1,2-diol + NAD+  (cytosol)

58. Diacylglycerol kinase (n-C12:0)
   1,2-Diacyl-sn-glycerol (didodecanoyl, n-C12:0) + ATP => ADP + H+ + 1,2-didodecanoyl-sn-glycerol 3-phosphate  (cytosol)
   Genes: WP_012693090.1 or WP_012693217.1

59. CDP-diacylglycerol synthetase (n-C12:0), EC 2.7.7.41
   CTP + H+ + 1,2-didodecanoyl-sn-glycerol 3-phosphate => CDP-1,2-didodecanoylglycerol + Diphosphate  (cytosol)
   Genes: WP_012693235.1 or WP_012693382.1

60. CDP-Diacylglycerol pyrophostatase (n-C12:0), EC 3.6.1.26
   CDP-1,2-didodecanoylglycerol + H2O => CMP + 2 H+ + 1,2-didodecanoyl-sn-glycerol 3-phosphate  (cytosol)

61. Diacylglycerol kinase (n-C14:0)
   1,2-Diacyl-sn-glycerol (ditetradecanoyl, n-C14:0) + ATP => ADP + H+ + 1,2-ditetradecanoyl-sn-glycerol 3-phosphate  (cytosol)
   Genes: WP_012693090.1 or WP_012693217.1

62. Diacylglycerol kinase (n-C16:0), EC 2.7.1.107
   1,2-Diacyl-sn-glycerol (dihexadecanoyl, n-C16:0) + ATP => ADP + H+ + 1,2-dihexadecanoyl-sn-glycerol 3-phosphate  (cytosol)
   Genes: WP_012693090.1 or WP_012693217.1

63. Diacylglycerol kinase (n-C18:0)
   1,2-Diacyl-sn-glycerol (dioctadecanoyl, n-C18:0) + ATP => ADP + H+ + 1,2-dioctadecanoyl-sn-glycerol 3-phosphate  (cytosol)
   Genes: WP_012693090.1 or WP_012693217.1

64. Diacylglycerol kinase (n-C18:1)
   1,2-Diacyl-sn-glycerol (dioctadec-11-enoyl, n-C18:1) + ATP => ADP + H+ + 1,2-dioctadec-11-enoyl-sn-glycerol 3-phosphate  (cytosol)
   Genes: WP_012693090.1 or WP_012693217.1

65. Glycerophosphodiester phosphodiesterase (Glycerophosphoglycerol), EC 3.1.4.46
   Glycerophosphoglycerol + H2O => Glycerol + Glycerol 3-phosphate + H+  (cytosol)
   Genes: WP_012694692.1 or WP_012695344.1

66. Glycerol-3-phosphate dehydrogenase (NAD), EC 1.1.1.94
   Glycerol 3-phosphate + NAD+ <=> Dihydroxyacetone phosphate + H+ + NADH  (cytosol)
   Genes: WP_012692424.1

67. Glycerol-3-phosphate dehydrogenase (NADP), EC 1.1.1.94
   Dihydroxyacetone phosphate + H+ + NADPH => Glycerol 3-phosphate + NADP+  (cytosol)
   Genes: WP_012692424.1

68. Lysophospholipase L2 (2-acylglycerophosphoethanolamine, n-C16:0), EC 3.1.1.5
   2-Acyl-sn-glycero-3-phosphoethanolamine (n-C16:0) + H2O => Sn-Glycero-3-phosphoethanolamine + H+ + Hexadecanoate (n-C16:0)  (cytosol)
   Genes: WP_012693696.1

69. Glycerophosphodiester phosphodiesterase (Glycerophosphoethanolamine), EC 3.1.4.46
   Sn-Glycero-3-phosphoethanolamine + H2O => Ethanolamine + Glycerol 3-phosphate + H+  (cytosol)
   Genes: WP_012692141.1 or WP_012694692.1 or WP_012695344.1

70. Phosphatidate phosphatase (periplasmic, n-C12:0)
   H2O + 1,2-didodecanoyl-sn-glycerol 3-phosphate => 1,2-Diacyl-sn-glycerol (didodecanoyl, n-C12:0) + Phosphate  (periplasm)

71. Phosphatidate phosphatase (periplasmic, n-C14:0)
   H2O + 1,2-ditetradecanoyl-sn-glycerol 3-phosphate => 1,2-Diacyl-sn-glycerol (ditetradecanoyl, n-C14:0) + Phosphate  (periplasm)

72. Phosphatidylglycerol phosphate phosphatase (periplasm, n-C14:1)
   H2O + Phosphatidylglycerophosphate (ditetradec-7-enoyl, n-C14:1) => Phosphatidylglycerol (ditetradec-7-enoyl, n-C14:1) + Phosphate  (periplasm)

73. Cardiolipin synthase (periplasmic, n-C14:1)
   2 Phosphatidylglycerol (ditetradec-7-enoyl, n-C14:1) <=> Cardiolipin (tetratetradec-7-enoyl, n-C14:1) + Glycerol  (periplasm)
   Genes: WP_012693119.1

74. Cardiolipin hydrolase (periplasm, n-C14:1)
   Cardiolipin (tetratetradec-7-enoyl, n-C14:1) + H2O => H+ + 1,2-ditetradec-7-enoyl-sn-glycerol 3-phosphate + Phosphatidylglycerol (ditetradec-7-enoyl, n-C14:1)  (periplasm)

75. Phospholipase A2 (phosphatidate, n-C14:1) (periplasm), EC 3.1.1.4
   H2O + 1,2-ditetradec-7-enoyl-sn-glycerol 3-phosphate => 1-tetradec-7-enoyl-sn-glycerol 3-phosphate + H+ + Tetradecenoate (n-C14:1)  (periplasm)

76. Lysophospholipase L1 (2-acylglycerophosphotidate, n-C14:1) (periplasm), EC 3.1.1.5
   1-tetradec-7-enoyl-sn-glycerol 3-phosphate + H2O => Glycerol 3-phosphate + H+ + Tetradecenoate (n-C14:1)  (periplasm)
   Genes: WP_012692313.1

77. Cardiolipin synthase (periplasmic, n-C16:1)
   2 Phosphatidylglycerol (dihexadec-9-enoyl, n-C16:1) <=> Cardiolipin (tetrahexadec-9-enoyl, n-C16:1) + Glycerol  (periplasm)
   Genes: WP_012693119.1

78. Cardiolipin hydrolase (periplasm, n-C16:1)
   Cardiolipin (tetrahexadec-9-enoyl, n-C16:1) + H2O => H+ + 1,2-dihexadec-9-enoyl-sn-glycerol 3-phosphate + Phosphatidylglycerol (dihexadec-9-enoyl, n-C16:1)  (periplasm)

79. Phospholipase A2 (phosphatidate, n-C16:1) (periplasm)
   H2O + 1,2-dihexadec-9-enoyl-sn-glycerol 3-phosphate => 1-hexadec-9-enoyl-sn-glycerol 3-phosphate + H+ + Hexadecenoate (n-C16:1)  (periplasm)

80. Lysophospholipase L1 (2-acylglycerophosphotidate, n-C16:1) (periplasm)
   1-hexadec-9-enoyl-sn-glycerol 3-phosphate + H2O => Glycerol 3-phosphate + H+ + Hexadecenoate (n-C16:1)  (periplasm)
   Genes: WP_012692313.1

81. Cardiolipin synthase (periplasmic, n-C18:0)
   2 Phosphatidylglycerol (dioctadecanoyl, n-C18:0) <=> Cardiolipin (tetraoctadecanoyl, n-C18:0) + Glycerol  (periplasm)
   Genes: WP_012693119.1

82. Cardiolipin hydrolase (periplasm, n-C18:0)
   Cardiolipin (tetraoctadecanoyl, n-C18:0) + H2O => H+ + 1,2-dioctadecanoyl-sn-glycerol 3-phosphate + Phosphatidylglycerol (dioctadecanoyl, n-C18:0)  (periplasm)

83. Phosphatidate phosphatase (periplasmic, n-C18:0)
   H2O + 1,2-dioctadecanoyl-sn-glycerol 3-phosphate => 1,2-Diacyl-sn-glycerol (dioctadecanoyl, n-C18:0) + Phosphate  (periplasm)

84. Phospholipase A2 (phosphatidate, n-C18:0) (periplasm), EC 3.1.1.4
   H2O + 1,2-dioctadecanoyl-sn-glycerol 3-phosphate => 1-octadecanoyl-sn-glycerol 3-phosphate + H+ + Octadecanoate (n-C18:0)  (periplasm)

85. Lysophospholipase L1 (2-acylglycerophosphotidate, n-C18:0) (periplasm), EC 3.1.1.5
   1-octadecanoyl-sn-glycerol 3-phosphate + H2O => Glycerol 3-phosphate + H+ + Octadecanoate (n-C18:0)  (periplasm)
   Genes: WP_012692313.1

86. Cardiolipin synthase (periplasmic, n-C18:1)
   2 Phosphatidylglycerol (dioctadec-11-enoyl, n-C18:1) <=> Cardiolipin (tetraoctadec-11-enoyl, n-C18:1) + Glycerol  (periplasm)
   Genes: WP_012693119.1

87. Cardiolipin hydrolase (periplasm, n-C18:1)
   Cardiolipin (tetraoctadec-11-enoyl, n-C18:1) + H2O => H+ + 1,2-dioctadec-11-enoyl-sn-glycerol 3-phosphate + Phosphatidylglycerol (dioctadec-11-enoyl, n-C18:1)  (periplasm)

88. Phosphatidate phosphatase (periplasmic, n-C18:1)
   H2O + 1,2-dioctadec-11-enoyl-sn-glycerol 3-phosphate => 1,2-Diacyl-sn-glycerol (dioctadec-11-enoyl, n-C18:1) + Phosphate  (periplasm)

89. Phospholipase A2 (phosphatidate, n-C18:1) (periplasm)
   H2O + 1,2-dioctadec-11-enoyl-sn-glycerol 3-phosphate => 1-octadec-11-enoyl-sn-glycerol 3-phosphate + H+ + Octadecenoate (n-C18:1)  (periplasm)

90. Lysophospholipase L1 (2-acylglycerophosphotidate, n-C18:1) (periplasm)
   1-octadec-11-enoyl-sn-glycerol 3-phosphate + H2O => Glycerol 3-phosphate + H+ + Octadecenoate (n-C18:1)  (periplasm)
   Genes: WP_012692313.1

91. Phospholipase A1 (phosphatidylethanolamine, n-C12:0) (periplasm)
   H2O + Phosphatidylethanolamine (didodecanoyl, n-C12:0) => 2-Acyl-sn-glycero-3-phosphoethanolamine (n-C12:0) + Dodecanoate (n-C12:0) + H+  (periplasm)

92. Phospholipase A1 (phosphatidylethanolamine, n-C14:0) (periplasm)
   H2O + Phosphatidylethanolamine (ditetradecanoyl, n-C14:0) => 2-Acyl-sn-glycero-3-phosphoethanolamine (n-C14:0) + H+ + Tetradecanoate (n-C14:0)  (periplasm)

93. Phospholipase A1 (phosphatidylethanolamine, n-C14:1) (periplasm)
   H2O + Phosphatidylethanolamine (ditetradec-7-enoyl, n-C14:1) => 2-Acyl-sn-glycero-3-phosphoethanolamine (n-C14:1) + H+ + Tetradecenoate (n-C14:1)  (periplasm)

94. Phospholipase A1 (phosphatidylethanolamine, n-C16:0) (periplasm), EC 3.1.1.32
   H2O + Phosphatidylethanolamine (dihexadecanoyl, n-C16:0) => 2-Acyl-sn-glycero-3-phosphoethanolamine (n-C16:0) + H+ + Hexadecanoate (n-C16:0)  (periplasm)

95. Phospholipase A1 (phosphatidylethanolamine, n-C16:1) (periplasm)
   H2O + Phosphatidylethanolamine (dihexadec-9enoyl, n-C16:1) => 2-Acyl-sn-glycero-3-phosphoethanolamine (n-C16:1) + H+ + Hexadecenoate (n-C16:1)  (periplasm)

96. Phospholipase A1 (phosphatidylethanolamine, n-C18:0) (periplasm), EC 3.1.1.32
   H2O + Phosphatidylethanolamine (dioctadecanoyl, n-C18:0) => 2-Acyl-sn-glycero-3-phosphoethanolamine (n-C18:0) + H+ + Octadecanoate (n-C18:0)  (periplasm)

97. Phospholipase A1 (phosphatidylethanolamine, n-C18:1) (periplasm)
   H2O + Phosphatidylethanolamine (dioctadec-11-enoyl, n-C18:1) => 2-Acyl-sn-glycero-3-phosphoethanolamine (n-C18:1) + H+ + Octadecenoate (n-C18:1)  (periplasm)

98. Phospholipase A1 (phosphatidylglycerol, n-C12:0) (periplasm)
   H2O + Phosphatidylglycerol (didodecanoyl, n-C12:0) => 2-Acyl-sn-glycero-3-phosphoglycerol (n-C12:0) + Dodecanoate (n-C12:0) + H+  (periplasm)

99. Phospholipase A1 (phosphatidylglycerol, n-C16:0) (periplasm)
   H2O + Phosphatidylglycerol (dihexadecanoyl, n-C16:0) => 2-Acyl-sn-glycero-3-phosphoglycerol (n-C16:0) + H+ + Hexadecanoate (n-C16:0)  (periplasm)

100. Phospholipase A2 (phosphatidate, n-C16:0) (periplasm), EC 3.1.1.4
   H2O + 1,2-dihexadecanoyl-sn-glycerol 3-phosphate => 1-hexadecanoyl-sn-glycerol 3-phosphate + H+ + Hexadecanoate (n-C16:0)  (periplasm)

101. Lysophospholipase L1 (2-acylglycerophosphotidate, n-C16:0) (periplasm), EC 3.1.1.5
   1-hexadecanoyl-sn-glycerol 3-phosphate + H2O => Glycerol 3-phosphate + H+ + Hexadecanoate (n-C16:0)  (periplasm)
   Genes: WP_012692313.1

102. Phospholipase A2 (phosphatidylglycerol, n-C14:0) (periplasm)
   H2O + Phosphatidylglycerol (ditetradecanoyl, n-C14:0) => 1-Acyl-sn-glycero-3-phosphoglycerol (n-C14:0) + H+ + Tetradecanoate (n-C14:0)  (periplasm)

103. Lysophospholipase L1 (2-acylglycerophosphoglycerol, n-C14:0) (periplasm)
   1-Acyl-sn-glycero-3-phosphoglycerol (n-C14:0) + H2O => Glycerophosphoglycerol + H+ + Tetradecanoate (n-C14:0)  (periplasm)
   Genes: WP_012692313.1

104. Sulfite reductase
   5 H+ + 3 NADH + Sulfite => 3 H2O + Hydrogen sulfide + 3 NAD+  (cytosol)

Genes: WP_012695257.1, WP_012693967.1, WP_012692144.1, WP_041227197.1, WP_012693699.1, WP_012693119.1, WP_012693090.1, WP_012693217.1, WP_012693235.1, WP_012693382.1, WP_012692424.1, WP_012692141.1, WP_012694692.1, WP_012695344.1, WP_012692313.1, WP_012693696.1

Subsystem: Glycerophospholipid metabolism